Cdk3
Organism: Mus musculus (translated from human by orthology)
Modification: phosphorylation
Protein name: Cyclin-dependent kinase 3

Substrates and sites (the sources may list a subunit or partner of the modifying enzyme):
Atf1: Ser63 [SIGNOR; PMID 18794154]
Cables1: Ser234 [SIGNOR; PMID 11733001]
Esr1: Ser108 [SIGNOR; PMID 26202215]; Ser110 [SIGNOR; PMID 26202215]; Ser122 [SIGNOR; PMID 26202215]
Jun: Ser63 [SIGNOR; PMID 19118012]; Ser73 [SIGNOR; PMID 19118012]
Lin9: Thr96 [SIGNOR; PMID 24475316]
Rb1: Ser804 [SIGNOR; PMID 15084261]
Tfcp2: Ser309 [SIGNOR; PMID 19237534]